# Acinetobacter johnsonii XBB1

Carbohydrate-active enzymes of this genome, by CAZy family (locus or protein name [GenBank protein]).
Taxonomy ID: 1242245
Lineage: cellular organisms; Bacteria; Pseudomonadati; Pseudomonadota; Gammaproteobacteria; Moraxellales; Moraxellaceae; Acinetobacter; Acinetobacter johnsonii
Glycoside Hydrolases (GH) in 15 proteins; GlycosylTransferases (GT) in 21 proteins; Carbohydrate Esterases (CE) in 1 proteins; Carbohydrate-Binding Modules (CBM) in 5 proteins

GH3
  RZ95_14395 [ALV73937.1]
GH23
  RZ95_04510 [ALV72227.1]
  RZ95_08220 [ALV72884.1]
  RZ95_02290 [ALV71853.1]
  RZ95_06570 [ALV72593.1]
  RZ95_04525 [ALV72230.1]
GH23+CBM50+CBM50+CBM50+CBM50+CBM50+CBM50+CBM50+CBM50
  RZ95_11275 [ALV73402.1]
GH24
  RZ95_09220 [ALV73060.1]
  RZ95_06615 [ALV72601.1]
GH25
  RZ95_16095 [ALV74237.1]
GH103
  RZ95_16900 [ALV74362.1]
  RZ95_04920 [ALV72296.1]
GHnc
  RZ95_18180 (fragment) [ALV74767.1]
  RZ95_10750 [ALV73313.1]
  RZ95_04915 [ALV72295.1]
GT2
  RZ95_07145 [ALV72695.1]
  RZ95_10120 [ALV73211.1]
GT4
  RZ95_16565 [ALV74308.1]
  RZ95_16650 [ALV74323.1]
  RZ95_16570 [ALV74309.1]
  RZ95_16640 [ALV74321.1]
  RZ95_16580 [ALV74311.1]
  RZ95_02585 [ALV71902.1]
  RZ95_16645 [ALV74322.1]
GT19
  RZ95_09665 [ALV73135.1]
GT20
  RZ95_07155 [ALV72697.1]
GT25
  RZ95_02780 [ALV71934.1]
GT28
  RZ95_00660 (MurG) [ALV71568.1]
GT30
  RZ95_00775 [ALV71590.1]
GT51
  RZ95_11845 [ALV73500.1]
  RZ95_05210 [ALV72348.1]
GT73
  RZ95_02790 [ALV71936.1]
GT119
  RZ95_06765 [ALV72625.1]
  RZ95_15750 [ALV74175.1]
GT121
  RZ95_16730 [ALV74339.1]
GT129
  RZ95_16575 [ALV74310.1]
CE11
  RZ95_00690 [ALV71574.1]
CBM50
  RZ95_16170 [ALV74246.1]
  RZ95_11320 [ALV73410.1]
  RZ95_03715 [ALV72092.1]
  RZ95_16315 [ALV74554.1]